Galactose metabolism in Seonamhaeicola marinus

Class: Carbohydrate metabolism. Proteins placed by automatic annotation (unreviewed entries).

Member: UDP-glucose--hexose-1-phosphate uridylyltransferase (EC 2.7.7.12). Genes: FUA24_09525 (A0A5D0I4I8)
  alpha-D-galactose 1-phosphate + UDP-alpha-D-glucose = alpha-D-glucose 1-phosphate + UDP-alpha-D-galactose [RHEA:13989]
Member: UDP-glucose 4-epimerase (EC 5.1.3.2). Genes: galE (FUA24_15345, A0A5D0HX22)
  UDP-alpha-D-glucose = UDP-alpha-D-galactose [RHEA:22168]
